Pathway: Glycerolipid metabolism - Haemophilus parahaemolyticus
KEGG pathway hpaa00561
Organism: Haemophilus parahaemolyticus (Prokaryotes > Bacteria > other Gammaproteobacteria > Haemophilus)
The steps and any description are KEGG's general ones. This genome's genes are matched to them by orthology.
Class: Metabolism > Lipid metabolism

[Reactions]
  sn-Glycerol 3-phosphate => 1-Acyl-sn-glycerol 3-phosphate. sn-Glycerol 3-phosphate + Acyl-CoA <=> 1-Acyl-sn-glycerol 3-phosphate + CoA (R00851, EC 2.3.1.15). Catalysed by glycerol-3-phosphate O-acyltransferase: plsB (E5Q53_02910).
  1-Acyl-sn-glycerol 3-phosphate => Phosphatidate. Phosphatidate + CoA <=> 1-Acyl-sn-glycerol 3-phosphate + Acyl-CoA (R02241, EC 2.3.1.51). Catalysed by 1-acyl-sn-glycerol-3-phosphate acyltransferase: E5Q53_04695.
  Acyl phosphate + sn-Glycerol 3-phosphate => 1-Acyl-sn-glycerol 3-phosphate. Acyl phosphate + sn-Glycerol 3-phosphate <=> 1-Acyl-sn-glycerol 3-phosphate + Orthophosphate (R12241, EC 2.3.1.275). Catalysed by acyl phosphate:glycerol-3-phosphate acyltransferase: plsY (E5Q53_02790).
  1,2-Diacyl-sn-glycerol => Phosphatidate. ATP + 1,2-Diacyl-sn-glycerol <=> ADP + Phosphatidate (R02240, EC 2.7.1.107). Catalysed by diacylglycerol kinase (ATP): E5Q53_03310.
  Acyl-[acyl-carrier protein] => Acyl phosphate. Acyl-[acyl-carrier protein] + Orthophosphate <=> Acyl phosphate + Acyl-carrier protein (R12240, EC 2.3.1.274). Catalysed by phosphate acyltransferase: plsX (E5Q53_04175).
